Organism: Homo sapiens

Predicted complexes listed under this subunit:
1. IFNE, [this subunit] [hu.MAP2]
2. SOFU1, [this subunit] [hu.MAP3]

Subunit: GASK1A